Terpenoid backbone biosynthesis - Clostridium pasteurianum DSM 525 = ATCC 6013
KEGG pathway cpat00900
Organism: Clostridium pasteurianum DSM 525 = ATCC 6013 (Prokaryotes > Bacteria > Clostridia > Clostridium)
Derived from the reference map by orthology, which does not show that the pathway is active here.
Class: Metabolism > Metabolism of terpenoids and polyketides

Terpenoids, also known as isoprenoids, are a large class of natural products consisting of isoprene (C5) units. There are two biosynthetic pathways, the mevalonate pathway and the non-mevalonate pathway or the MEP/DOXP pathway, for the terpenoid building blocks: isopentenyl diphosphate (IPP) and dimethylallyl diphosphate (DMAPP). The action of prenyltransferases then generates higher-order building blocks: geranyl diphosphate (GPP), farsenyl diphosphate (FPP), and geranylgeranyl diphosphate (GGPP), which are the precursors of monoterpenoids (C10), sesquiterpenoids (C15), and diterpenoids (C20), respectively. Condensation of these building blocks gives rise to the precursors of sterols (C30) and carotenoids (C40). The MEP/DOXP pathway is absent in higher animals and fungi, but in green plants the MEP/DOXP and mevalonate pathways co-exist in separate cellular compartments. The MEP/DOXP pathway, operating in the plastids, is responsible for the formation of essential oil monoterpenes and linalyl acetate, some sesquiterpenes, diterpenes, and carotenoids and phytol. The mevalonate pathway, operating in the cytosol, gives rise to triterpenes, sterols, and most sesquiterpenes.

## C5 isoprenoid biosynthesis, non-mevalonate pathway (module M00096, complete in this genome)
1) D-Glyceraldehyde 3-phosphate + Pyruvate <=> 1-Deoxy-D-xylulose 5-phosphate. Pyruvate + D-Glyceraldehyde 3-phosphate <=> 1-Deoxy-D-xylulose 5-phosphate + CO2 (R05636, EC 2.2.1.7). Catalysed by 1-deoxy-D-xylulose-5-phosphate synthase: dxs (CLPA_c19120).
2) 1-Deoxy-D-xylulose 5-phosphate => 2-C-Methyl-D-erythritol 4-phosphate. 2-C-Methyl-D-erythritol 4-phosphate + NADP+ <=> 1-Deoxy-D-xylulose 5-phosphate + NADPH + H+ (R05688, EC 1.1.1.267). Catalysed by 1-deoxy-D-xylulose-5-phosphate reductoisomerase: dxr (CLPA_c20440).
3) 2-C-Methyl-D-erythritol 4-phosphate => 4-(Cytidine 5'-diphospho)-2-C-methyl-D-erythritol. 2-C-Methyl-D-erythritol 4-phosphate + CTP <=> 4-(Cytidine 5'-diphospho)-2-C-methyl-D-erythritol + Diphosphate (R05633, EC 2.7.7.60). Catalysed by 2-C-methyl-D-erythritol 4-phosphate cytidylyltransferase: ispD (CLPA_c36990).
4) 4-(Cytidine 5'-diphospho)-2-C-methyl-D-erythritol => 2-Phospho-4-(cytidine 5'-diphospho)-2-C-methyl-D-erythritol. 4-(Cytidine 5'-diphospho)-2-C-methyl-D-erythritol + ATP <=> 2-Phospho-4-(cytidine 5'-diphospho)-2-C-methyl-D-erythritol + ADP (R05634, EC 2.7.1.148). Catalysed by 4-diphosphocytidyl-2-C-methyl-D-erythritol kinase: ispE (CLPA_c02480).
5) 2-Phospho-4-(cytidine 5'-diphospho)-2-C-methyl-D-erythritol => 2-C-Methyl-D-erythritol 2,4-cyclodiphosphate. 2-Phospho-4-(cytidine 5'-diphospho)-2-C-methyl-D-erythritol <=> 2-C-Methyl-D-erythritol 2,4-cyclodiphosphate + CMP (R05637, EC 4.6.1.12). Catalysed by 2-C-methyl-D-erythritol 2,4-cyclodiphosphate synthase: ispF (CLPA_c01520).
6) 2-C-Methyl-D-erythritol 2,4-cyclodiphosphate => 1-Hydroxy-2-methyl-2-butenyl 4-diphosphate. 2-C-Methyl-D-erythritol 2,4-cyclodiphosphate + 2 Reduced ferredoxin <=> 1-Hydroxy-2-methyl-2-butenyl 4-diphosphate + H2O + 2 Oxidized ferredoxin (R08689, EC 1.17.7.1). Catalysed by (E)-4-hydroxy-3-methylbut-2-enyl-diphosphate synthase: ispG (CLPA_c20420). Alternatively: 1-Hydroxy-2-methyl-2-butenyl 4-diphosphate + H2O + Oxidized flavodoxin <=> 2-C-Methyl-D-erythritol 2,4-cyclodiphosphate + Reduced flavodoxin (R10859, EC 1.17.7.3). Catalysed by (E)-4-hydroxy-3-methylbut-2-enyl-diphosphate synthase: ispG.
7) 1-Hydroxy-2-methyl-2-butenyl 4-diphosphate => Isopentenyl diphosphate. 1-Hydroxy-2-methyl-2-butenyl 4-diphosphate + 2 Reduced ferredoxin + 2 H+ <=> Isopentenyl diphosphate + 2 Oxidized ferredoxin + H2O (R05884, EC 1.17.7.4). Catalysed by 4-hydroxy-3-methylbut-2-en-1-yl diphosphate reductase: ispH (CLPA_c19470).
8) Isopentenyl diphosphate <=> Dimethylallyl diphosphate (R01123, EC 5.3.3.2). Catalysed by isopentenyl-diphosphate Delta-isomerase: fni (CLPA_c04830).

## C10-C20 isoprenoid biosynthesis, bacteria (module M00364, complete in this genome)
1) Dimethylallyl diphosphate + Isopentenyl diphosphate => Geranyl diphosphate. Dimethylallyl diphosphate + Isopentenyl diphosphate <=> Diphosphate + Geranyl diphosphate (R01658, EC 2.5.1.1). Catalysed by geranylgeranyl diphosphate synthase, type II: CLPA_c19100.
2) Geranyl diphosphate + Isopentenyl diphosphate => trans,trans-Farnesyl diphosphate. Geranyl diphosphate + Isopentenyl diphosphate <=> Diphosphate + trans,trans-Farnesyl diphosphate (R02003, EC 2.5.1.10). Catalysed by geranylgeranyl diphosphate synthase, type II: CLPA_c19100.
3) trans,trans-Farnesyl diphosphate + Isopentenyl diphosphate => Geranylgeranyl diphosphate. trans,trans-Farnesyl diphosphate + Isopentenyl diphosphate <=> Diphosphate + Geranylgeranyl diphosphate (R02061, EC 2.5.1.29). Catalysed by geranylgeranyl diphosphate synthase, type II: CLPA_c19100.

## Further reactions
Acetyl-CoA <=> Acetoacetyl-CoA. 2 Acetyl-CoA <=> CoA + Acetoacetyl-CoA (R00238, EC 2.3.1.9). Catalysed by acetyl-CoA C-acetyltransferase: thlA1 (CLPA_c08620), thlA2 (CLPA_c35710).
1-Hydroxy-2-methyl-2-butenyl 4-diphosphate => Dimethylallyl diphosphate. Dimethylallyl diphosphate + 2 Oxidized ferredoxin + H2O <=> 1-Hydroxy-2-methyl-2-butenyl 4-diphosphate + 2 Reduced ferredoxin + 2 H+ (R08210, EC 1.17.7.4). Catalysed by 4-hydroxy-3-methylbut-2-en-1-yl diphosphate reductase: ispH.
trans,trans-Farnesyl diphosphate => di-trans,poly-cis-Undecaprenyl diphosphate. trans,trans-Farnesyl diphosphate + 8 Isopentenyl diphosphate <=> di-trans,poly-cis-Undecaprenyl diphosphate + 8 Diphosphate (R06447, EC 2.5.1.31). Catalysed by undecaprenyl diphosphate synthase: uppS1 (CLPA_c16300), uppS2 (CLPA_c20470).

## Modules complete in this genome
C10-C20 isoprenoid biosynthesis, bacteria (M00364)
C5 isoprenoid biosynthesis, non-mevalonate pathway (M00096)
